Tetrahydrofolate interconversion in Spirosoma foliorum

Class: One-carbon metabolism. Proteins placed by automatic annotation (unreviewed entries).

Member: glycine hydroxymethyltransferase (EC 2.1.2.1). Genes: glyA (H3H32_28685, A0A7G5GSP0)
  (6R)-5,10-methylene-5,6,7,8-tetrahydrofolate + glycine + H2O = (6S)-5,6,7,8-tetrahydrofolate + L-serine [RHEA:15481]
Member: methylenetetrahydrofolate reductase (NADH) (EC 1.5.1.54); methylenetetrahydrofolate reductase [NAD(P)H] (EC 1.5.1.20). Genes: metF (H3H32_12965, A0A7G5H3N5)
  (6S)-5-methyl-5,6,7,8-tetrahydrofolate + NAD(+) = (6R)-5,10-methylene-5,6,7,8-tetrahydrofolate + NADH + H(+) [RHEA:19821]
Member: methenyltetrahydrofolate cyclohydrolase (EC 3.5.4.9); methylenetetrahydrofolate dehydrogenase (NADP(+)) (EC 1.5.1.5). Genes: folD (H3H32_14810, A0A7G5H4M7)
  (6R)-5,10-methenyltetrahydrofolate + H2O = (6R)-10-formyltetrahydrofolate + H(+) [RHEA:23700]
  (6R)-5,10-methylene-5,6,7,8-tetrahydrofolate + NADP(+) = (6R)-5,10-methenyltetrahydrofolate + NADPH [RHEA:22812]
Other members. Genes: H3H32_34645 (A0A7G5GVS6)
